# 3 > 13 > 9 > 1 > 4

Organism: Solanum tuberosum
Source: MapMan bin assignment (Mercator4 v7, UniTato)

Genes assigned to this bin (1):
- Soltu.DM.02G011330

Identifier: 3.13.9.1.4
Parent bin: 3 > 13 > 9 > 1
